Cytoskeleton organisation > microfilament network > actin polymerisation > actin capping protein heterodimer > component alpha
Citrus clementina, MapMan bin assignment (PLAZA 5.0)

Identifier: 20.2.2.7.1
Parent bin: Cytoskeleton organisation > microfilament network > actin polymerisation > actin capping protein heterodimer

Genes assigned to this bin (1):
- LOC18041793 (F-actin-capping protein subunit alpha)
